Ubiquinone biosynthesis in Entomospira culicis BR151

Genome GCF_028748145.1 (Spirochaetota); 1 of 9 orthologous groups present.

- UbiG, 2-polyprenyl-6-hydroxyphenol methylase (COG2227; EC 2.1.1.222): PVA46_RS03290 (WP_167695334.1, 601 aa)
  a 3-(all-trans-polyprenyl)benzene-1,2-diol + S-adenosyl-L-methionine = a 2-methoxy-6-(all-trans-polyprenyl)phenol + S-adenosyl-L-homocysteine + H(+)
Not found in this genome: UbiC (COG3161), UbiA (COG0382), UbiD (COG0043), UbiX (COG0163), UbiH (COG0654), AarF (COG0661), COQ7 (COG2941), COQ4 (COG5031)
